A KEGG organism pathway
Organism: Aerophototrophica crusticola (Prokaryotes > Bacteria > Alphaproteobacteria > Aerophototrophica)
Projected from a reference pathway through KEGG orthologs, so not all of it need apply to this organism.
Only part of this genome's gene assignments is listed here.

## Genes
  eno (HHL28_06955): enolase 1/2/3 [K01689; EC 4.2.1.11]
  rho (HHL28_00320): transcription termination factor Rho [K03628]
  hfq (HHL28_07090): host factor-I protein [K03666]
  dnaK (HHL28_00435): molecular chaperone DnaK [K04043]
  groL (HHL28_17680): chaperonin GroEL [K04077; EC 5.6.1.7]
  rnr (HHL28_08450): ribonuclease R [K12573; EC 3.1.13.1]

Name of this pathway: RNA degradation - Aerophototrophica crusticola
KEGG pathway acru03018
Class: Genetic Information Processing > Folding, sorting and degradation
